Pathway: Exopolysaccharide biosynthesis - Palaeococcus pacificus
KEGG pathway ppac00543
Organism: Palaeococcus pacificus (Prokaryotes > Archaea > Methanobacteriota > Palaeococcus)
The steps and any description are KEGG's general ones. This genome's genes are matched to them by orthology.
Class: Metabolism > Glycan biosynthesis and metabolism

Extracellular polysaccharides or exopolysaccharides (EPS) are diverse macromolecules synthesized by microorganisms and secreted into the surrounding environment. Major parts of biofilms for bacterial communities are formed by exopolysaccharides, such as colonic acid, alginate, Psl polysaccharide, poly-N-acetyl-glucosamine and vibrio polysaccharide. Other examples of EPSs include amylovoran and stewartan in plant-pathogenic bacteria, as well as industrially used xanthan.

Genes
- PAP_07810: hypothetical protein [K11936; EC 2.4.1.-]
